Vesicle trafficking > post-Golgi trafficking > clathrin coated vesicle (CCV) machinery > AP-5 cargo adaptor complex > large subunit beta (AP5B)
Oropetium thomaeum, MapMan bin assignment (PLAZA 5.0)

Identifier: 22.3.1.6.2
Parent bin: Vesicle trafficking > post-Golgi trafficking > clathrin coated vesicle (CCV) machinery > AP-5 cargo adaptor complex

Genes assigned to this bin (1):
- Ot_Chr1_g26387
